Organism: Chitinophaga niabensis. Proteins placed by automatic annotation (unreviewed entries).

Sub-pathway: 2-dehydro-3-deoxy-D-gluconate from pectin
Step 1 of 5: pectinesterase (EC 3.1.1.11). Genes: SAMN04488055_3196 (A0A1N6H659)
  [(1->4)-alpha-D-galacturonosyl methyl ester](n) + n H2O = [(1->4)-alpha-D-galacturonosyl](n) + n methanol + n H(+) [RHEA:22380]
Step 4 of 5: 5-dehydro-4-deoxy-D-glucuronate isomerase (EC 5.3.1.17). Genes: kduI (SAMN04488055_5364, A0A1N6K9C0)
  5-dehydro-4-deoxy-D-glucuronate = 3-deoxy-D-glycero-2,5-hexodiulosonate [RHEA:23896]

Pathway: pectin degradation (glycan metabolism) in Chitinophaga niabensis.
